7-cyano-7-deazaguanine biosynthesis in Actinobacillus succinogenes 130Z

Class: Purine metabolism. Proteins placed by automatic annotation (unreviewed entries).

Member: 6-carboxytetrahydropterin synthase (EC 4.1.2.50). Genes: Asuc_2018 (A6VQW7)
  7,8-dihydroneopterin 3'-triphosphate + H2O = 6-carboxy-5,6,7,8-tetrahydropterin + triphosphate + acetaldehyde + 2 H(+) [RHEA:27966]
Member: 7-carboxy-7-deazaguanine synthase (EC 4.3.99.3). Genes: queE (Asuc_2019, A6VQW8)
  6-carboxy-5,6,7,8-tetrahydropterin + H(+) = 7-carboxy-7-carbaguanine + NH4(+) [RHEA:27974]
